MapMan bin: RNA biosynthesis > RNA polymerase I-dependent transcription > TFIf basal transcription factor heterodimer > small subunit NRPA14
Species: Solanum lycopersicum
Database: MapMan bin assignment (MapMan store resource 539)
Identifier: 15.2.5.1
Parent bin: RNA biosynthesis > RNA polymerase I-dependent transcription > TFIf basal transcription factor heterodimer

Genes assigned to this bin (2):
- LOC101254123 (mediator-associated protein 2)
- LOC101260666 (mediator-associated protein 2-like)
